5-phospho-alpha-D-ribose 1-diphosphate biosynthesis in Kyrpidia tusciae DSM 2912

Class: Metabolic intermediate biosynthesis. Proteins placed by automatic annotation (unreviewed entries).

Sub-pathway: 5-phospho-alpha-D-ribose 1-diphosphate from D-ribose 5-phosphate (route I)
Step 1 of 1: ribose-phosphate diphosphokinase (EC 2.7.6.1). Genes: prs (Btus_0070, D5WRI7)
  D-ribose 5-phosphate + ATP = 5-phospho-alpha-D-ribose 1-diphosphate + AMP + H(+) [RHEA:15609]

Not placed at a step:
Member: phosphopentomutase (EC 5.4.2.7). Genes: deoB (Btus_1325, D5WXY9)
  2-deoxy-alpha-D-ribose 1-phosphate = 2-deoxy-D-ribose 5-phosphate [RHEA:27658]
  alpha-D-ribose 1-phosphate = D-ribose 5-phosphate [RHEA:18793]
